Organism: Chenopodium quinoa
Source: MapMan bin assignment (MapMan store resource 546)

Zinc metalloprotease (2):
aur62003511-ra, aur62017822-ra

Zinc metalloprotease (2):
aur62004399-ra, aur62022605-ra

Zinc metalloprotease (2):
aur62016080-ra, aur62021289-ra

MapMan bin: Protein homeostasis > proteolysis > metallopeptidase activities > M48-class metallopeptidase activities
Identifier: 19.4.5.5
Parent bin: Protein homeostasis > proteolysis > metallopeptidase activities
Child terms with annotated genes: Protein homeostasis > proteolysis > metallopeptidase activities > M48-class metallopeptidase activities > zinc metalloprotease (PGM48) (2); Protein homeostasis > proteolysis > metallopeptidase activities > M48-class metallopeptidase activities > zinc metalloprotease (STE24) (2); Protein homeostasis > proteolysis > metallopeptidase activities > M48-class metallopeptidase activities > zinc metalloprotease (OMA1) (2)
